One subsystem of EMBL GEMs Phycisphaera mikurensis NBRC 102666, a genome-scale metabolic model of Phycisphaera mikurensis NBRC 102666: 21 reactions and 24 genes.
The model file names no subsystems; reactions are grouped by the subsystem or pathway that their identifiers have in BiGG, VMH, KEGG or MetaCyc, so a group may be only a fragment of its pathway.

1. 3-deoxy-D-arabino-heptulosonate 7-phosphate synthetase, EC 2.5.1.54
   D-Erythrose 4-phosphate + H2O + Phosphoenolpyruvate => 2-Dehydro-3-deoxy-D-arabino-heptonate 7-phosphate + Phosphate  (cytosol)
   Genes: WP_014435623.1 or WP_014435801.1

2. 3-dehydroquinate synthase, EC 4.2.3.4
   2-Dehydro-3-deoxy-D-arabino-heptonate 7-phosphate => 3-Dehydroquinate + Phosphate  (cytosol)
   Genes: WP_014437289.1 or WP_014438014.1

3. 3-dehydroquinate dehydratase, irreversible, EC 4.2.1.10
   3-Dehydroquinate => 3-Dehydroshikimate + H2O  (cytosol)

4. Shikimate dehydrogenase, EC 1.1.1.282
   3-Dehydroshikimate + H+ + NADPH <=> NADP+ + Shikimate  (cytosol)

5. Shikimate kinase, EC 2.7.1.71
   ATP + Shikimate => ADP + H+ + Shikimate 5-phosphate  (cytosol)
   Genes: WP_014436802.1

6. 3-phosphoshikimate 1-carboxyvinyltransferase, EC 2.5.1.19
   Phosphoenolpyruvate + Shikimate 5-phosphate <=> 5-O-(1-Carboxyvinyl)-3-phosphoshikimate + Phosphate  (cytosol)
   Genes: WP_014436770.1 or WP_083854994.1

7. Chorismate synthase, EC 4.2.3.5
   5-O-(1-Carboxyvinyl)-3-phosphoshikimate => Chorismate + Phosphate  (cytosol)
   Genes: WP_014436123.1

8. Anthranilate synthase, EC 4.1.3.27
   Chorismate + L-Glutamine => Anthranilate + L-Glutamate + H+ + Pyruvate  (cytosol)
   Genes: WP_014435663.1 and WP_014436947.1

9. Anthranilate phosphoribosyltransferase, EC 2.4.2.18
   Anthranilate + 5-Phospho-alpha-D-ribose 1-diphosphate => Diphosphate + N-(5-Phospho-D-ribosyl)anthranilate  (cytosol)
   Genes: WP_041377969.1

10. Phosphoribosylanthranilate isomerase (irreversible), EC 5.3.1.24
   N-(5-Phospho-D-ribosyl)anthranilate => 1-(2-Carboxyphenylamino)-1-deoxy-D-ribulose 5-phosphate  (cytosol)
   Genes: WP_014437058.1

11. Indole-3-glycerol-phosphate synthase, EC 4.1.1.48
   1-(2-Carboxyphenylamino)-1-deoxy-D-ribulose 5-phosphate + H+ => C'-(3-Indolyl)-glycerol 3-phosphate + CO2 + H2O  (cytosol)
   Genes: WP_014436961.1

12. Tryptophan synthase (indoleglycerol phosphate), EC 4.2.1.20
   C'-(3-Indolyl)-glycerol 3-phosphate + L-Serine => Glyceraldehyde 3-phosphate + H2O + L-Tryptophan  (cytosol)
   Genes: WP_014437836.1 or (WP_014436958.1 and WP_014437836.1)

13. Tryptophanase (L-tryptophan), EC 4.1.99.1
   H2O + L-Tryptophan <=> Indole + Ammonium + Pyruvate  (cytosol)

14. Tryptophan synthase (indole), EC 4.2.1.20
   Indole + L-Serine => H2O + L-Tryptophan  (cytosol)
   Genes: WP_014437836.1

15. Tryptophan synthase (indoleglycerol phosphate), EC 4.2.1.20
   C'-(3-Indolyl)-glycerol 3-phosphate => Glyceraldehyde 3-phosphate + Indole  (cytosol)
   Genes: WP_014436958.1

16. Phenylalanine transaminase, EC 2.6.1.9
   2-Oxoglutarate + L-Phenylalanine <=> L-Glutamate + Phenylpyruvate  (cytosol)
   Genes: WP_014436268.1 or WP_014436307.1 or WP_014436974.1 or WP_014436999.1 or WP_014437456.1 or WP_014437595.1 or WP_041378543.1 or WP_083855128.1

17. Tyrosine transaminase, EC 2.6.1.1, 2.6.1.5, 2.6.1.57
   2-Oxoglutarate + L-Tyrosine <=> 3-(4-Hydroxyphenyl)pyruvate + L-Glutamate  (cytosol)
   Genes: WP_014436268.1 or WP_014436307.1 or WP_014436974.1 or WP_014436999.1 or WP_014437456.1 or WP_014437595.1 or WP_041378543.1

18. Chorismate mutase, EC 5.4.99.5
   Chorismate => Prephenate  (cytosol)
   Genes: WP_014436577.1

19. Prephenate dehydrogenase, EC 1.3.1.12
   NAD+ + Prephenate => 3-(4-Hydroxyphenyl)pyruvate + CO2 + NADH  (cytosol)
   Genes: WP_083854994.1

20. Prephenate dehydratase, EC 4.2.1.91
   H+ + Prephenate => CO2 + H2O + Phenylpyruvate  (cytosol)
   Genes: WP_014436577.1

21. Indole 3 pyruvate decarboxylase, EC 4.1.1.74
   H+ + Indolepyruvate <=> CO2 + Indole 3 acetaldehyde  (cytosol)

Genes: WP_041377969.1, WP_014435663.1, WP_014436947.1, WP_014436577.1, WP_014436123.1, WP_014435623.1, WP_014435801.1, WP_014437289.1, WP_014438014.1, WP_014436961.1, WP_014436268.1, WP_014436307.1, WP_014436974.1, WP_014436999.1, WP_014437456.1, WP_014437595.1, WP_041378543.1, WP_083855128.1, WP_083854994.1, WP_014437058.1, WP_014436770.1, WP_014436802.1, WP_014437836.1, WP_014436958.1

Subsystem: Tyrosine, Tryptophan, and Phenylalanine Metabolism